A KEGG organism pathway
Organism: Rana temporaria (common frog) (Eukaryotes > Animals > Amphibians > Anura)
Projected from a reference pathway through KEGG orthologs, so not all of it need apply to this organism.

## Reaction sequence 1
1) L-Tryptophan => L-Formylkynurenine. L-Tryptophan + Oxygen <=> L-Formylkynurenine (R00678, EC 1.13.11.11, 1.13.11.52). Catalysed by tryptophan 2,3-dioxygenase: TDO2 (120920226); indoleamine 2,3-dioxygenase: IDO2 (120933077).
2) L-Formylkynurenine => L-Kynurenine. L-Formylkynurenine + H2O <=> Formate + L-Kynurenine (R01959, EC 3.5.1.9). Catalysed by arylformamidase: AFMID (120919070).
3) L-Kynurenine => 3-Hydroxy-L-kynurenine. L-Kynurenine + Oxygen + NADPH + H+ <=> 3-Hydroxy-L-kynurenine + NADP+ + H2O (R01960, EC 1.14.13.9). Catalysed by kynurenine 3-monooxygenase: KMO (120937427).
4) 3-Hydroxy-L-kynurenine => 3-Hydroxyanthranilate. 3-Hydroxy-L-kynurenine + H2O <=> 3-Hydroxyanthranilate + L-Alanine (R02668, EC 3.7.1.3). Catalysed by kynureninase: KYNU (120944131).
5) 3-Hydroxyanthranilate => 2-Amino-3-carboxymuconate semialdehyde. 3-Hydroxyanthranilate + Oxygen <=> 2-Amino-3-carboxymuconate semialdehyde (R02665, EC 1.13.11.6). Catalysed by 3-hydroxyanthranilate 3,4-dioxygenase: HAAO (120937954).
6) 2-Amino-3-carboxymuconate semialdehyde => 2-Aminomuconate semialdehyde. 2-Amino-3-carboxymuconate semialdehyde <=> 2-Aminomuconate semialdehyde + CO2 (R04323, EC 4.1.1.45). Catalysed by aminocarboxymuconate-semialdehyde decarboxylase: ACMSD (120944165).
7) 2-Aminomuconate semialdehyde => 2-Aminomuconate. 2-Aminomuconate semialdehyde + NAD+ + H2O <=> 2-Aminomuconate + H+ + NADH (R03889, EC 1.2.1.32). Catalysed by aminomuconate-semialdehyde dehydrogenase: ALDH8A1 (120937338).

## Reaction sequence 2
1) L-Tryptophan => 5-Hydroxy-L-tryptophan. Tetrahydrobiopterin + L-Tryptophan + Oxygen <=> 5-Hydroxy-L-tryptophan + Dihydrobiopterin + H2O (R01814, EC 1.14.16.4). Catalysed by tryptophan 5-monooxygenase: TPH1 (120917010), TPH2 (120931964).
2) 5-Hydroxy-L-tryptophan => Serotonin. 5-Hydroxy-L-tryptophan <=> Serotonin + CO2 (R02701, EC 4.1.1.28). Catalysed by aromatic-L-amino-acid/L-tryptophan decarboxylase: DDC (120940442).
3) Serotonin => N-Acetylserotonin. Acetyl-CoA + Serotonin <=> CoA + N-Acetylserotonin (R02911, EC 2.3.1.87). Catalysed by arylalkylamine N-acetyltransferase: AANAT (120918502).
4) N-Acetylserotonin => Melatonin. S-Adenosyl-L-methionine + N-Acetylserotonin <=> S-Adenosyl-L-homocysteine + Melatonin (R03130, EC 2.1.1.4). Catalysed by acetylserotonin O-methyltransferase: ASMT (120927478), 120927479.

## Further reactions
  L-Tryptophan => Tryptamine. L-Tryptophan <=> Tryptamine + CO2 (R00685, EC 4.1.1.105, 4.1.1.28). Catalysed by aromatic-L-amino-acid/L-tryptophan decarboxylase: DDC.
  3-Hydroxyanthranilate => Cinnavalininate. 2 3-Hydroxyanthranilate + 4 Oxygen <=> Cinnavalininate + 2 Superoxide + 2 Hydrogen peroxide + 2 H+ (R02670, EC 1.11.1.6). Catalysed by catalase: 120917081, 120917082, 120917084.
  Indole-3-acetaldehyde => Indole-3-acetate. Indole-3-acetaldehyde + NAD+ + H2O <=> Indole-3-acetate + NADH + H+ (R02678, EC 1.2.1.3). Catalysed by aldehyde dehydrogenase (NAD+): ALDH16A1 (120916579), ALDH3A2 (120926739), ALDH2 (120933332), ALDH1B1 (120946206); aldehyde dehydrogenase family 9 member A1: ALDH9A1 (120945531); aldehyde dehydrogenase family 7 member A1: ALDH7A1 (120932308).
  L-Tryptophan => Indolepyruvate. L-Tryptophan + H2O + Oxygen <=> Indolepyruvate + Ammonia + Hydrogen peroxide (R00677, EC 1.4.3.2). Catalysed by L-amino-acid oxidase: 120915363, 120915364, 120915365, 120915366.
  L-Formylkynurenine => Formylanthranilate. L-Formylkynurenine + H2O <=> Formylanthranilate + L-Alanine (R03936, EC 3.7.1.3). Catalysed by kynureninase: KYNU.
  Formylanthranilate => Anthranilate. Formylanthranilate + H2O <=> Formate + Anthranilate (R00988, EC 3.5.1.9). Catalysed by arylformamidase: AFMID.
  L-Kynurenine => Anthranilate. L-Kynurenine + H2O <=> Anthranilate + L-Alanine (R00987, EC 3.7.1.3). Catalysed by kynureninase: KYNU.
  L-Kynurenine => 4-(2-Aminophenyl)-2,4-dioxobutanoate. L-Kynurenine + 2-Oxoglutarate <=> 4-(2-Aminophenyl)-2,4-dioxobutanoate + L-Glutamate (R01956, EC 2.6.1.7). Catalysed by kynurenine---oxoglutarate transaminase / cysteine-S-conjugate beta-lyase / glutamine---phenylpyruvate transaminase: KYAT1 (120914174), KYAT3 (120945713); kynurenine/2-aminoadipate aminotransferase: AADAT (120920882).
  3-Hydroxy-L-kynurenine => 4-(2-Amino-3-hydroxyphenyl)-2,4-dioxobutanoate. 3-Hydroxy-L-kynurenine + 2-Oxoglutarate <=> 4-(2-Amino-3-hydroxyphenyl)-2,4-dioxobutanoate + L-Glutamate (R04171, EC 2.6.1.7). Catalysed by kynurenine---oxoglutarate transaminase / cysteine-S-conjugate beta-lyase / glutamine---phenylpyruvate transaminase: KYAT1, KYAT3; kynurenine/2-aminoadipate aminotransferase: AADAT.
  3-Hydroxykynurenamine => 4,8-Dihydroxyquinoline. 3-Hydroxykynurenamine + Oxygen <=> 4,8-Dihydroxyquinoline + Ammonia + Hydrogen peroxide (R04907, EC 1.4.3.4). Catalysed by monoamine oxidase: 120927412, 120927414.
  2-Oxoadipate => Glutaryl-CoA. 2-Oxoadipate + CoA + NAD+ <=> Glutaryl-CoA + CO2 + NADH + H+ (R01933, EC 1.2.1.-). Catalysed by dihydrolipoyl dehydrogenase: DLD (120931784); 2-oxoglutarate dehydrogenase E2 component (dihydrolipoamide succinyltransferase): DLST (120921005); 2-oxoadipate dehydrogenase E1 component: DHTKD1 (120931700).
  Glutaryl-CoA => Crotonoyl-CoA. Glutaryl-CoA + Electron-transferring flavoprotein <=> Crotonoyl-CoA + Reduced electron-transferring flavoprotein + CO2 (R02488, EC 1.3.8.6). Catalysed by glutaryl-CoA dehydrogenase: GCDH (120933329).
  Crotonoyl-CoA => (S)-3-Hydroxybutanoyl-CoA. (S)-3-Hydroxybutanoyl-CoA <=> Crotonoyl-CoA + H2O (R03026, EC 4.2.1.17). Catalysed by enoyl-CoA hydratase: ECHS1 (120909108); enoyl-CoA hydratase / 3-hydroxyacyl-CoA dehydrogenase / 3,2-trans-enoyl-CoA isomerase: EHHADH (120943840); enoyl-CoA hydratase / long-chain 3-hydroxyacyl-CoA dehydrogenase: HADHA (120936094).
  (S)-3-Hydroxybutanoyl-CoA => Acetoacetyl-CoA. (S)-3-Hydroxybutanoyl-CoA + NAD+ <=> Acetoacetyl-CoA + NADH + H+ (R01975, EC 1.1.1.35). Catalysed by 3-hydroxyacyl-CoA dehydrogenase: HADH (120917966); enoyl-CoA hydratase / 3-hydroxyacyl-CoA dehydrogenase / 3,2-trans-enoyl-CoA isomerase: EHHADH.
  Acetoacetyl-CoA => Acetyl-CoA. 2 Acetyl-CoA <=> CoA + Acetoacetyl-CoA (R00238, EC 2.3.1.9). Catalysed by acetyl-CoA C-acetyltransferase: ACAT1 (120929267), ACAT2 (120937575).
  5-Hydroxy-L-tryptophan => 5-Hydroxy-N-formylkynurenine. 5-Hydroxy-L-tryptophan + Oxygen <=> 5-Hydroxy-N-formylkynurenine (R02702, EC 1.13.11.52). Catalysed by indoleamine 2,3-dioxygenase: IDO2.
  5-Hydroxy-N-formylkynurenine => 5-Hydroxykynurenine. 5-Hydroxy-N-formylkynurenine + H2O <=> 5-Hydroxykynurenine + Formate (R04911, EC 3.5.1.9). Catalysed by arylformamidase: AFMID.
  5-Hydroxykynurenine => 5-Hydroxykynurenamine. 5-Hydroxykynurenamine + CO2 <=> 5-Hydroxykynurenine (R04909, EC 4.1.1.28). Catalysed by aromatic-L-amino-acid/L-tryptophan decarboxylase: DDC.
  5-Hydroxykynurenamine => 4,6-Dihydroxyquinoline. 5-Hydroxykynurenamine + H2O + Oxygen <=> 4,6-Dihydroxyquinoline + Ammonia + Hydrogen peroxide + H2O (R04908, EC 1.4.3.4). Catalysed by monoamine oxidase: 120927412, 120927414.
  Serotonin => 5-Hydroxyindoleacetaldehyde. Serotonin + H2O + Oxygen <=> 5-Hydroxyindoleacetaldehyde + Ammonia + Hydrogen peroxide (R02908, EC 1.4.3.4). Catalysed by monoamine oxidase: 120927412, 120927414.
  5-Hydroxyindoleacetaldehyde => 5-Hydroxyindoleacetate. 5-Hydroxyindoleacetaldehyde + NAD+ + H2O <=> 5-Hydroxyindoleacetate + H+ + NADH (R04903, EC 1.2.1.3). Catalysed by aldehyde dehydrogenase (NAD+): ALDH16A1, ALDH3A2, ALDH2, ALDH1B1; aldehyde dehydrogenase family 9 member A1: ALDH9A1; aldehyde dehydrogenase family 7 member A1: ALDH7A1.
  5-Hydroxyindoleacetate => 5-Methoxyindoleacetate. S-Adenosyl-L-methionine + 5-Hydroxyindoleacetate <=> S-Adenosyl-L-homocysteine + 5-Methoxyindoleacetate (R04905, EC 2.1.1.4). Catalysed by acetylserotonin O-methyltransferase: ASMT, 120927479.
  5-Hydroxyindoleacetaldehyde => 5-Hydroxyindoleacetate. 5-Hydroxyindoleacetaldehyde + Oxygen + H2O <=> 5-Hydroxyindoleacetate + Hydrogen peroxide (R04904, EC 1.2.3.1). Catalysed by aldehyde oxidase: 120943718, 120943719, 120943720, 120943721.
  Serotonin => Formyl-5-hydroxykynurenamine. Serotonin + Oxygen <=> Formyl-5-hydroxykynurenamine (R02909, EC 1.13.11.52). Catalysed by indoleamine 2,3-dioxygenase: IDO2.
  Serotonin => N-Methylserotonin. S-Adenosyl-L-methionine + Serotonin <=> S-Adenosyl-L-homocysteine + N-Methylserotonin (R02910, EC 2.1.1.49). Catalysed by methyltransferase: 120915490, 120915491, 120915505, 120915524, 120926873, 120926876.
  Melatonin => Formyl-N-acetyl-5-methoxykynurenamine. Melatonin + Oxygen <=> Formyl-N-acetyl-5-methoxykynurenamine (R03628, EC 1.13.11.52). Catalysed by indoleamine 2,3-dioxygenase: IDO2.
  Melatonin => 6-Hydroxymelatonin. Melatonin + [Reduced NADPH---hemoprotein reductase] + Oxygen <=> 6-Hydroxymelatonin + [Oxidized NADPH---hemoprotein reductase] + H2O (R03629, EC 1.14.14.1). Catalysed by cytochrome P450 family 1 subfamily B1: 120937478.
  Tryptamine => Indole-3-acetaldehyde. Tryptamine + H2O + Oxygen <=> Indole-3-acetaldehyde + Ammonia + Hydrogen peroxide (R02173, EC 1.4.3.22, 1.4.3.4). Catalysed by monoamine oxidase: 120927412, 120927414; diamine oxidase: AOC1 (120941749).
  Tryptamine => N-Methyltryptamine. S-Adenosyl-L-methionine + Tryptamine <=> S-Adenosyl-L-homocysteine + N-Methyltryptamine (R02174, EC 2.1.1.49). Catalysed by methyltransferase: 120915490, 120915491, 120915505, 120915524, 120926873, 120926876.

This pathway is Tryptophan metabolism - Rana temporaria (common frog).
KEGG pathway rtem00380
Class: Metabolism > Amino acid metabolism

## Modules complete in this genome
  Melatonin biosynthesis, animals, tryptophan => serotonin => melatonin (M00037)
  Tryptophan metabolism, tryptophan => kynurenine => 2-aminomuconate (M00038)
  NAD biosynthesis, tryptophan => quinolinate => NAD (M00912)
